5-methoxycarbonylmethyl-2-thiouridine-tRNA biosynthesis in Verticillium nonalfalfae

Class: tRNA modification. Proteins placed by automatic annotation (unreviewed entries).

Member: molybdopterin synthase sulfurtransferase (EC 2.8.1.11); molybdopterin-synthase adenylyltransferase (EC 2.7.7.80). Genes: UBA4 (D7B24_002525, A0A3M9XYN4)
  [molybdopterin-synthase sulfur-carrier protein]-C-terminal Gly-Gly-AMP + S-sulfanyl-L-cysteinyl-[cysteine desulfurase] + AH2 = [molybdopterin-synthase sulfur-carrier protein]-C-terminal-Gly-aminoethanethioate + L-cysteinyl-[cysteine desulfurase] + A + AMP + 2 H(+) [RHEA:48612]
  [molybdopterin-synthase sulfur-carrier protein]-C-terminal Gly-Gly + ATP + H(+) = [molybdopterin-synthase sulfur-carrier protein]-C-terminal Gly-Gly-AMP + diphosphate [RHEA:43616]
Member: tRNA carboxymethyluridine synthase (EC 2.3.1.311). Genes: ELP3 (D7B24_006547, A0A3M9Y937)
  uridine(34) in tRNA + acetyl-CoA + S-adenosyl-L-methionine + H2O = 5-(carboxymethyl)uridine(34) in tRNA + 5'-deoxyadenosine + L-methionine + CoA + 2 H(+) [RHEA:61020]
Other members. Genes: ELP2 (D7B24_002362, A0A3M9XYU9), URM1 (D7B24_002363, A0A3M9XZM4), NCS6 (D7B24_001189, A0A3M9Y1G0), NCS2 (D7B24_008831, A0A3M9Y6U6), D7B24_007089 (A0A3M9Y9G7), D7B24_005672 (A0A3M9YBR2), D7B24_005043 (A0A3M9YL46)
